Enterobactin biosynthesis in Aeromonas dhakensis

Class: Siderophore biosynthesis. Proteins placed by automatic annotation (unreviewed entries).

Member. Genes: HMPREF1171_01529 (K1J9P5)
  apo-[peptidyl-carrier protein] + CoA = holo-[peptidyl-carrier protein] + adenosine 3',5'-bisphosphate + H(+) [RHEA:46228]
  apo-[aryl-carrier protein] + CoA = holo-[aryl-carrier protein] + adenosine 3',5'-bisphosphate + H(+) [RHEA:48404]
